L-cysteine biosynthesis in Corynespora cassiicola Philippines

Class: Amino-acid biosynthesis. Proteins placed by automatic annotation (unreviewed entries).

Sub-pathway: L-cysteine from L-homocysteine and L-serine
Step 1 of 2: cystathionine beta-synthase (EC 4.2.1.22). Genes: BS50DRAFT_324209 (A0A2T2NU15)
  L-homocysteine + L-serine = L,L-cystathionine + H2O [RHEA:10112]
